Apoptosis - multiple species - Monomorium pharaonis (pharaoh ant)
KEGG pathway mpha04215
Organism: Monomorium pharaonis (pharaoh ant) (Eukaryotes > Animals > Insects > Hymenoptera)
The steps and any description are KEGG's general ones. This genome's genes are matched to them by orthology.
Class: Cellular Processes > Cell growth and death

## Interactions and regulation (reference wiring, genes placed by orthology)
  Fadd activates Dredd.
  Dredd activates 105832229 [CASP7]/105836709 [CASP7]/105837700 [CASP7].
  HtrA2 inhibits Diap2/Det.
  Diap2/Det inhibits 105832229 [CASP7]/105836709 [CASP7]/105837700 [CASP7].
  Septin4 inhibits Diap2/Det.
  CytC activates Dark.
  wgn indirectly activates bsk.
  bsk indirectly activates Dark.
  Dark activates Dronc.
  Dronc activates 105832229 [CASP7]/105836709 [CASP7]/105837700 [CASP7].
  105829664 [BIRC7_8]/105830347 [BIRC7_8]/105830475 [BIRC7_8] inhibits 105832229 [CASP7]/105836709 [CASP7]/105837700 [CASP7].
  105829664 [BIRC7_8]/105830347 [BIRC7_8]/105830475 [BIRC7_8] inhibits Dronc by ubiquitination.

## Genes
  Fadd (105838903): fas-associated death domain protein [K02373]
  Dredd (105828235): caspase-8 isoform X1 [K04398; EC 3.4.22.61]
  105832229: caspase-1 isoform X1 [K04397; EC 3.4.22.60]
  105836709: caspase-1 [K04397; EC 3.4.22.60]
  105837700: caspase-1 isoform X1 [K04397; EC 3.4.22.60]
  105831923: uncharacterized protein LOC105831923 [K04570]
  CytC (105828868): cytochrome c [K08738]
  Dark (105830371): apoptotic protease-activating factor 1 isoform X2 [K02084]
  HtrA2 (105830742): serine protease HTRA2, mitochondrial isoform X1 [K08669; EC 3.4.21.108]
  Septin4 (105839979): septin-2 isoform X1 [K16943]
  Diap2 (105829200): putative inhibitor of apoptosis [K16060]
  Det (105841090): baculoviral IAP repeat-containing protein 5 [K08731]
  wgn (105833376): tumor necrosis factor receptor superfamily member wengen [K16679]
  bsk (105837888): stress-activated protein kinase JNK isoform X2 [K04440; EC 2.7.11.24]
  Dronc (105828228): caspase-1 [K20009; EC 3.4.22.-]
  105829664: death-associated inhibitor of apoptosis 1 [K16061]
  105830347: death-associated inhibitor of apoptosis 1 [K16061]
  105830475: putative inhibitor of apoptosis [K16061]
  Atg6 (105840720): beclin-1-like protein isoform X1 [K08334]
  Bruce (105838886): baculoviral IAP repeat-containing protein 6 isoform X1 [K10586; EC 2.3.2.23]
